EMBL GEMs Azoarcus toluclasticus ATCC 700605 MF63: Cofactor and Prosthetic Group Biosynthesis
Organism: Azoarcus toluclasticus ATCC 700605 MF63
132 reactions and 136 genes.
The model file names no subsystems; reactions are grouped by the subsystem or pathway that their identifiers have in BiGG, VMH, KEGG or MetaCyc, so a group may be only a fragment of its pathway.

reaction | equation | compartment | EC | gene rule | PMID
4-amino-4-deoxychorismate synthase | Chorismate + L-Glutamine → 4-amino-4-deoxychorismate + L-Glutamate | cytosol | 2.6.1.85 | WP_018991983.1 | -
4-aminobenzoate synthase | 4-amino-4-deoxychorismate → 4-Aminobenzoate + H+ + Pyruvate | cytosol | 4.1.3.38 | WP_018991983.1 or WP_018992358.1 | -
Dihydropteroate synthase | 4-Aminobenzoate + 6-hydroxymethyl-dihydropterin pyrophosphate → Dihydropteroate + Diphosphate | cytosol | 2.5.1.15 | WP_018992209.1 | -
Dihydrofolate synthase | ATP + Dihydropteroate + L-Glutamate → ADP + 7,8-Dihydrofolate + H+ + Phosphate | cytosol | 6.3.2.17 | WP_018992180.1 or WP_018992434.1 | -
Dihydrofolate reductase | 7,8-Dihydrofolate + H+ + Nicotinamide adenine dinucleotide phosphate - reduced ⇌ Nicotinamide adenine dinucleotide phosphate + 5,6,7,8-Tetrahydrofolate | cytosol | 1.5.1.3 | WP_018990747.1 | -
1-deoxy-D-xylulose 5-phosphate synthase | Glyceraldehyde 3-phosphate + H+ + Pyruvate → CO2 + 1-deoxy-D-xylulose 5-phosphate | cytosol | 2.2.1.7 | WP_018990900.1 | -
1-deoxy-D-xylulose reductoisomerase | 1-deoxy-D-xylulose 5-phosphate + H+ + Nicotinamide adenine dinucleotide phosphate - reduced → 2-C-methyl-D-erythritol 4-phosphate + Nicotinamide adenine dinucleotide phosphate | cytosol | 1.1.1.267 | WP_026296223.1 | -
2-C-methyl-D-erythritol 4-phosphate cytidylyltransferase | 2-C-methyl-D-erythritol 4-phosphate + CTP + H+ → 4-(cytidine 5'-diphospho)-2-C-methyl-D-erythritol + Diphosphate | cytosol | 2.7.7.60 | WP_040394989.1 | -
4-(cytidine 5'-diphospho)-2-C-methyl-D-erythritol kinase | 4-(cytidine 5'-diphospho)-2-C-methyl-D-erythritol + ATP → 2-phospho-4-(cytidine 5'-diphospho)-2-C-methyl-D-erythritol + ADP + H+ | cytosol | 2.7.1.148 | WP_018989177.1 | -
2-C-methyl-D-erythritol 2,4-cyclodiphosphate synthase | 2-phospho-4-(cytidine 5'-diphospho)-2-C-methyl-D-erythritol → 2-C-methyl-D-erythritol 2,4-cyclodiphosphate + CMP | cytosol | 4.6.1.12 | WP_018989961.1 | -
2C-methyl-D-erythritol 2,4 cyclodiphosphate dehydratase | 2-C-methyl-D-erythritol 2,4-cyclodiphosphate + Nicotinamide adenine dinucleotide - reduced → 1-hydroxy-2-methyl-2-(E)-butenyl 4-diphosphate + H2O + Nicotinamide adenine dinucleotide | cytosol | - | WP_018989033.1 | -
1-hydroxy-2-methyl-2-(E)-butenyl 4-diphosphate reductase (dmpp) | H+ + 1-hydroxy-2-methyl-2-(E)-butenyl 4-diphosphate + Nicotinamide adenine dinucleotide - reduced → Dimethylallyl diphosphate + H2O + Nicotinamide adenine dinucleotide | cytosol | 1.17.1.2 | WP_018988944.1 or WP_018990894.1 | -
Dimethylallyltranstransferase | Dimethylallyl diphosphate + Isopentenyl diphosphate → Geranyl diphosphate + Diphosphate | cytosol | 2.5.1.1 | WP_051092311.1 | -
Geranyltranstransferase | Geranyl diphosphate + Isopentenyl diphosphate → Farnesyl diphosphate + Diphosphate | cytosol | 2.5.1.10 | WP_018989850.1 or WP_051092311.1 | -
Heme O synthase | Farnesyl diphosphate + H2O + Protoheme → Heme O + Diphosphate | cytosol | 2.5.1.- | WP_018988147.1 | -
Octaprenyl pyrophosphate synthase | Farnesyl diphosphate + 5 Isopentenyl diphosphate → All-trans-Octaprenyl diphosphate + 5 Diphosphate | cytosol | 2.5.1.90 | WP_018990905.1 | -
1,4-dihydroxy-2-naphthoate octaprenyltransferase | 1,4-Dihydroxy-2-naphthoate + H+ + All-trans-Octaprenyl diphosphate → 2-Demethylmenaquinol 8 + CO2 + Diphosphate | cytosol | 2.5.1.74 | WP_018991860.1 | -
S-adenosylmethione:2-demthylmenaquinole methyltransferase (menaquinone 8) | 2-Demethylmenaquinol 8 + S-Adenosyl-L-methionine → S-Adenosyl-L-homocysteine + H+ + Menaquinol 8 | cytosol | 2.1.1.163 | WP_018989303.1 or WP_018990222.1 or WP_018992839.1 | -
Hydroxybenzoate octaprenyltransferase | 4-Hydroxybenzoate + All-trans-Octaprenyl diphosphate → 3-Octaprenyl-4-hydroxybenzoate + Diphosphate | cytosol | 2.5.1.39 | WP_026295705.1 | -
Octaprenyl-hydroxybenzoate decarboxylase | 3-Octaprenyl-4-hydroxybenzoate + H+ → 2-Octaprenylphenol + CO2 | cytosol | 4.1.1.98 | WP_018988329.1 or WP_018989583.1 or (WP_018988329.1 and WP_018989583.1) | -
2-Octaprenylphenol hydroxylase | 2-Octaprenylphenol + 0.5 O2 → 2-Octaprenyl-6-hydroxyphenol | cytosol | - | WP_018992547.1 | -
Undecaprenyl diphosphate synthase | Farnesyl diphosphate + 8 Isopentenyl diphosphate → 8 Diphosphate + Undecaprenyl diphosphate | cytosol | 2.5.1, 2.5.1.31, 2.5.1. | WP_018992034.1 | -
Isopentenyl-diphosphate D-isomerase | Isopentenyl diphosphate ⇌ Dimethylallyl diphosphate | cytosol | 5.3.3.2 | WP_018989584.1 or WP_018992960.1 | -
1-hydroxy-2-methyl-2-(E)-butenyl 4-diphosphate reductase (ipdp) | H+ + 1-hydroxy-2-methyl-2-(E)-butenyl 4-diphosphate + Nicotinamide adenine dinucleotide - reduced → H2O + Isopentenyl diphosphate + Nicotinamide adenine dinucleotide | cytosol | 1.17.1.2 | WP_018988944.1 or WP_018990894.1 | -
Pyridoxine 5'-phosphate synthase | 1-deoxy-D-xylulose 5-phosphate + Nicotinamide adenine dinucleotide + O-Phospho-4-hydroxy-L-threonine → CO2 + H+ + 2 H2O + Nicotinamide adenine dinucleotide - reduced + Pyridoxine 5'-phosphate + Phosphate | cytosol | - | WP_018992315.1 and WP_040394323.1 | -
Pyridoxine 5'-phosphate oxidase | O2 + Pyridoxine 5'-phosphate → Hydrogen peroxide + Pyridoxal 5'-phosphate | cytosol | 1.4.3.5 | WP_018992478.1 | -
D-alanine transaminase | D-Alanine + Pyridoxal 5'-phosphate → Pyridoxamine 5'-phosphate + Pyruvate | cytosol | - | WP_018992450.1 | -
Hypothetical enyme | H2O + Pyridoxamine 5'-phosphate → Phosphate + Pyridoxamine | cytosol | 3.1.3.74 | WP_018992925.1 | -
Pyridoxamine kinase | ATP + Pyridoxamine → ADP + H+ + Pyridoxamine 5'-phosphate | cytosol | 2.7.1.35 | - | -
Pyridoxamine 5'-phosphate oxidase | H2O + O2 + Pyridoxamine 5'-phosphate → Hydrogen peroxide + Ammonium + Pyridoxal 5'-phosphate | cytosol | 1.4.3.5 | WP_018992478.1 | -
Alanine transaminase | L-Alanine + Pyridoxal 5'-phosphate → Pyridoxamine 5'-phosphate + Pyruvate | cytosol | - | WP_018992450.1 | -
Thiazole phosphate synthesis | ATP + L-Cysteine + 1-deoxy-D-xylulose 5-phosphate + L-Tyrosine → 4-Methyl-5-(2-phosphoethyl)-thiazole + L-Alanine + AMP + CO2 + H+ + H2O + Diphosphate + 4-Hydroxy-benzyl alcohol | cytosol | - | WP_018988418.1 | -
Thiamine-phosphate diphosphorylase | 2-Methyl-4-amino-5-hydroxymethylpyrimidine diphosphate + 4-Methyl-5-(2-phosphoethyl)-thiazole + H+ → Diphosphate + Thiamin monophosphate | cytosol | 2.5.1.3 | WP_026295647.1 | -
Thiamine-phosphate kinase | ATP + Thiamin monophosphate → ADP + Thiamine diphosphate | cytosol | 2.7.4.16 | WP_018988418.1 | -
Thiamin pyrophosphatase | H2O + Thiamine diphosphate → H+ + Phosphate + Thiamin monophosphate | cytosol | 3.6.1.15 | WP_018988826.1 | -
Thiazole phosphate synthesis | ATP + Dehydroglycine + 1-deoxy-D-xylulose 5-phosphate + H+ + IscS with bound sulfur + Nicotinamide adenine dinucleotide phosphate - reduced → 4-Methyl-5-(2-phosphoethyl)-thiazole + AMP + CO2 + 2 H2O + IscS sulfur acceptor protein + Nicotinamide adenine dinucleotide phosphate + Diphosphate | cytosol | - | WP_018989206.1 and WP_018991480.1 and WP_018992303.1 and WP_026295730.1 | -
ISC Cysteine desulfuration | L-Cysteine + IscS sulfur acceptor protein → L-Alanine + IscS with bound sulfur | cytosol | - | WP_018992302.1 or WP_018992303.1 | -
ISC [2Fe-2S] regeneration | [2Fe-1S] desulfurated iron-sulfur cluster + IscS with bound sulfur + IscU scaffold protein → 4 H+ + IscS sulfur acceptor protein + IscU with bound [2Fe-2S] cluster | cytosol | - | WP_018992301.1 and WP_018992302.1 | -
ISC [2Fe-2S] Synthesis II | Flavin adenine dinucleotide reduced + 2 Fe2+ + 2 IscS with bound sulfur + IscU with bound [2Fe-2S] cluster → Flavin adenine dinucleotide oxidized + 6 H+ + 2 IscS sulfur acceptor protein + IscU with two bound [2Fe-2S] clusters | cytosol | - | WP_018988320.1 and WP_018992301.1 and WP_018992302.1 | -
ISC [4Fe-4S] Reduction | Flavin adenine dinucleotide reduced + 2 H+ + IscU with two bound [2Fe-2S] clusters → Flavin adenine dinucleotide oxidized + IscU with bound [4Fe-4S] cluster | cytosol | - | WP_018992301.1 | -
ISC [4Fe-4S] Transfer | 4 H+ + IscU with bound [4Fe-4S] cluster → [4Fe-4S] iron-sulfur cluster + IscU scaffold protein | cytosol | - | WP_018992300.1 and WP_018992301.1 | -
Lipoate synthase | [4Fe-4S] iron-sulfur cluster + 2 S-Adenosyl-L-methionine + H+ + Nicotinamide adenine dinucleotide + Octanoate (protein bound) → [2Fe-2S] iron-sulfur cluster + 2 5'-Deoxyadenosine + 2 Fe2+ + Lipoate (protein bound) + 2 L-Methionine + Nicotinamide adenine dinucleotide - reduced | cytosol | - | WP_018990512.1 | -
Biotin synthase | [2Fe-2S] iron-sulfur cluster + S-Adenosyl-L-methionine + Dethiobiotin → [2Fe-1S] desulfurated iron-sulfur cluster + Biotin + 5'-Deoxyadenosine + H+ + L-Methionine | cytosol | - | WP_040394230.1 | -
Biotin synthase | Dethiobiotin + 2 Sulfur ⇌ Biotin + Hydrogen sulfide | cytosol | 2.8.1.6 | - | -
5'-deoxyadenosine nuclosidase | 5'-Deoxyadenosine + H2O → 5'-deoxyribose + Adenine | cytosol | - | - | -
Ferrochelatase | Fe2+ + Protoporphyrin → 2 H+ + Protoheme | cytosol | 4.99.1.1 | WP_018992196.1 | -
Sirohydrochlorin ferrochelatase | Fe2+ + Sirohydrochlorin → 3 H+ + Siroheme | cytosol | 4.99.1.4 | WP_018991823.1 | -
ISC [2Fe-2S] Transfer | 4 H+ + IscU with bound [2Fe-2S] cluster → [2Fe-2S] iron-sulfur cluster + IscU scaffold protein | cytosol | - | WP_018992300.1 and WP_018992301.1 | -
MoaD sulfuration (nadh, assumed) | IscS with bound sulfur + MoaD Protein with bound AMP + Nicotinamide adenine dinucleotide - reduced → AMP + IscS sulfur acceptor protein + MoaD Protein with thiocarboxylate + Nicotinamide adenine dinucleotide | cytosol | - | WP_018990163.1 and WP_018992302.1 | -
Molybdopterin synthase | Cyclic pyranopterin monophosphate + Cu2+ + 2 MoaD Protein with thiocarboxylate → 5 H+ + 2 MoaD Protein with carboxylate + Molybdopterin | cytosol | - | WP_018990163.1 and WP_018990164.1 | -
Molybdopterin synthase sulfurylase | ATP + H+ + MoaD Protein with carboxylate → MoaD Protein with bound AMP + Diphosphate | cytosol | - | WP_018988254.1 or WP_018990941.1 | -
Molybdopterin adenylyltransferase | ATP + H+ + Molybdopterin → Adenylated molybdopterin + Diphosphate | cytosol | 2.7.7.75 | WP_018988265.1 | -
Bis-molybdenum cofactor synthase | Molybdenum cofactor + Adenylated molybdopterin → AMP + Bis-molybdenum cofactor + Cu2+ | cytosol | - | WP_018988235.1 | -
Bis-molybdopterin guanine dinucleotide synthase (single GDP) | Bis-molybdenum cofactor + GTP + H+ → Bis-molybdopterin mono-guanine dinucleotide + Diphosphate | cytosol | - | WP_018989256.1 or WP_018991589.1 or WP_026295841.1 or (WP_018989253.1 and WP_018989256.1) | -
Bis-molybdopterin guanine dinucleotide synthase | Bis-molybdopterin mono-guanine dinucleotide + GTP + H+ → Bis-molybdopterin guanine dinucleotide + Diphosphate | cytosol | - | WP_018989256.1 or WP_018991589.1 or WP_026295841.1 or (WP_018989253.1 and WP_018989256.1) | -
Molybdenum cofactor synthase | 2 H+ + Molybdate + Adenylated molybdopterin → AMP + Cu2+ + H2O + Molybdenum cofactor | cytosol | - | WP_018988235.1 | -
Gamma-glutamylcysteine synthetase | ATP + L-Cysteine + L-Glutamate → ADP + Gamma-L-Glutamyl-L-cysteine + H+ + Phosphate | cytosol | 6.3.2.2 | - | -
Glutathione synthetase | ATP + Gamma-L-Glutamyl-L-cysteine + Glycine → ADP + Reduced glutathione + H+ + Phosphate | cytosol | 6.3.2.3 | WP_018988534.1 | -
Formaldehyde glutathione ligase (spontaneous) | Formaldehyde + Reduced glutathione ⇌ Hydroxymethylglutathione | cytosol | 4.4.1.22 | none (spontaneous) | -
Formaldehyde dehydrogenase | Hydroxymethylglutathione + Nicotinamide adenine dinucleotide ⇌ S-Formylglutathione + H+ + Nicotinamide adenine dinucleotide - reduced | cytosol | 1.1.1, 1.1.1.284 | WP_018990337.1 | -
S-Formylglutathione hydralase | S-Formylglutathione + H2O → Formate + Reduced glutathione + H+ | cytosol | 3.1.2.12 | WP_018990336.1 | -
Glutathione oxidoreductase | Oxidized glutathione + H+ + Nicotinamide adenine dinucleotide phosphate - reduced ⇌ 2 Reduced glutathione + Nicotinamide adenine dinucleotide phosphate | cytosol | 1.8.1.7 | - | -
Glutamyl-tRNA synthetase | ATP + L-Glutamate + TRNA (Glu) → AMP + L-Glutamyl-tRNA(Glu) + Diphosphate | cytosol | 6.1.1.24 | WP_018989187.1 or WP_018991511.1 | -
Glutamyl-tRNA reductase | L-Glutamyl-tRNA(Glu) + H+ + Nicotinamide adenine dinucleotide phosphate - reduced → L-Glutamate 1-semialdehyde + Nicotinamide adenine dinucleotide phosphate + TRNA (Glu) | cytosol | 1.2.1.70 | WP_018988157.1 | -
Glutamate-1-semialdehyde aminotransferase | L-Glutamate 1-semialdehyde ⇌ 5-Amino-4-oxopentanoate | cytosol | 5.4.3.8 | WP_018987976.1 | -
Porphobilinogen synthase | 2 5-Amino-4-oxopentanoate → H+ + 2 H2O + Porphobilinogen | cytosol | 4.2.1.24 | WP_026295689.1 | -
Hydroxymethylbilane synthase | H2O + 4 Porphobilinogen → Hydroxymethylbilane + 4 Ammonium | cytosol | 4.3.1.8 | WP_018988165.1 | -
Uroporphyrinogen-III synthase | Hydroxymethylbilane → H2O + Uroporphyrinogen III | cytosol | 4.2.1.75 | WP_018988166.1 | -
Uroporphyrinogen methyltransferase | 2 S-Adenosyl-L-methionine + Uroporphyrinogen III → 2 S-Adenosyl-L-homocysteine + Dihydrosirohydrochlorin + H+ | cytosol | 2.1.1.107 | WP_018988166.1 or WP_018988167.1 or WP_018989014.1 or WP_018991823.1 | -
Sirohydrochlorin dehydrogenase (NAD) | Dihydrosirohydrochlorin + Nicotinamide adenine dinucleotide → H+ + Nicotinamide adenine dinucleotide - reduced + Sirohydrochlorin | cytosol | 1.3.1.76 | WP_018991823.1 | -
Uroporphyrinogen decarboxylase (uroporphyrinogen III) | 4 H+ + Uroporphyrinogen III → 4 CO2 + Coproporphyrinogen III | cytosol | 4.1.1.37 | WP_018992868.1 | -
Coproporphyrinogen oxidase (O2 required) | Coproporphyrinogen III + 2 H+ + O2 → 2 CO2 + 2 H2O + Protoporphyrinogen IX | cytosol | 1.3.3.3 | WP_018987728.1 or WP_018988169.1 | -
Protoporphyrinogen oxidase (aerobic) | 1.5 O2 + Protoporphyrinogen IX → 3 H2O + Protoporphyrin | cytosol | 1.3.3.4 | WP_018987955.1 or WP_018988159.1 or WP_018990723.1 | -
Oxygen Independent coproporphyrinogen-III oxidase | 2 S-Adenosyl-L-methionine + Coproporphyrinogen III → 2 CO2 + 2 5'-Deoxyadenosine + 2 L-Methionine + Protoporphyrinogen IX | cytosol | 1.3.99.22 | WP_018988548.1 or WP_018991229.1 | -
O-Phospho-4-hydroxy-L-threonine:2-oxoglutarate aminotransferase | L-Glutamate + 2-Oxo-3-hydroxy-4-phosphobutanoate ⇌ 2-Oxoglutarate + O-Phospho-4-hydroxy-L-threonine | cytosol | 2.6.1.52 | WP_018988948.1 | -
S-adenosylmethione:2-demethylmenaquinone methyltransferase | 2-Demethylmenaquinone 8 + S-Adenosyl-L-methionine → S-Adenosyl-L-homocysteine + H+ + Menaquinone 8 | cytosol | - | WP_018989303.1 or WP_018990834.1 | -
L-aspartate oxidase | L-Aspartate + Menaquinone 8 → H+ + Iminoaspartate + Menaquinol 8 | cytosol | - | WP_026296269.1 | -
Quinolinate synthase | Dihydroxyacetone phosphate + Iminoaspartate → 2 H2O + Phosphate + Quinolinate | cytosol | 2.5.1.72 | WP_018989192.1 | -
Nicotinate-nucleotide diphosphorylase (carboxylating) | 2 H+ + 5-Phospho-alpha-D-ribose 1-diphosphate + Quinolinate → CO2 + Nicotinate D-ribonucleotide + Diphosphate | cytosol | 2.4.2.19 | WP_018991472.1 or WP_018992480.1 | -
4-amino-2-methyl-5-phosphomethylpyrimidine synthetase | 5-amino-1-(5-phospho-D-ribosyl)imidazole + H2O + Nicotinamide adenine dinucleotide → 4-Amino-2-methyl-5-phosphomethylpyrimidine + 2 Formate + 3 H+ + Nicotinamide adenine dinucleotide - reduced | cytosol | - | WP_018987990.1 | -
Phosphomethylpyrimidine kinase | 4-Amino-2-methyl-5-phosphomethylpyrimidine + ATP → 2-Methyl-4-amino-5-hydroxymethylpyrimidine diphosphate + ADP | cytosol | 2.7.4.7 | WP_018987974.1 or WP_018987991.1 or WP_026295647.1 | -
2-Methyl-4-amino-5-hydroxymethylpyrimidine diphosphatase | 2-Methyl-4-amino-5-hydroxymethylpyrimidine diphosphate + H2O → 4-Amino-2-methyl-5-phosphomethylpyrimidine + H+ + Phosphate | cytosol | - | WP_018988826.1 | -
L-aspartate oxidase | L-Aspartate + Ubiquinone-8 → H+ + Iminoaspartate + Ubiquinol-8 | cytosol | - | WP_026296269.1 | -
L-aspartate oxidase | L-Aspartate + Fumarate → H+ + Iminoaspartate + Succinate | cytosol | 1.5.99 | WP_026296269.1 or WP_084600467.1 | -
L-aspartate oxidase | L-Aspartate + O2 → H+ + Hydrogen peroxide + Iminoaspartate | cytosol | 1.4.3.16 | WP_026296269.1 | -
Biotin synthase (ala-L producing) | L-Cysteine + Dethiobiotin → L-Alanine + Biotin + 2 H+ | cytosol | - | WP_040394230.1 | -
Biotin synthase | S-Adenosyl-L-methionine + Dethiobiotin + Sulfur → Biotin + 5'-Deoxyadenosine + H+ + L-Methionine | cytosol | 2.8.1.6 | WP_040394230.1 | -
Chorismate pyruvate lyase | Chorismate → 4-Hydroxybenzoate + Pyruvate | cytosol | 4.1.3.40 | WP_018988333.1 | -
Cyclic pyranopterin monophosphate synthase | GTP + H2O → Cyclic pyranopterin monophosphate + Diphosphate | cytosol | 4.1.99.18 | WP_018990451.1 and WP_018992347.1 | -
3,4-Dihydroxy-2-butanone-4-phosphate synthase | D-Ribulose 5-phosphate → 3,4-dihydroxy-2-butanone 4-phosphate + Formate + H+ | cytosol | 4.1.99.12 | WP_018992611.1 | -
Riboflavin synthase | 4-(1-D-Ribitylamino)-5-aminouracil + 3,4-dihydroxy-2-butanone 4-phosphate → 6,7-Dimethyl-8-(1-D-ribityl)lumazine + 2 H2O + Phosphate | cytosol | 2.5.1.78 | WP_018992612.1 | -
Riboflavin synthase | 2 6,7-Dimethyl-8-(1-D-ribityl)lumazine → 4-(1-D-Ribitylamino)-5-aminouracil + Riboflavin | cytosol | 2.5.1.9 | WP_018992612.1 or WP_026296305.1 | -
Riboflavin kinase | ATP + Riboflavin → ADP + FMN + H+ | cytosol | 2.7.1.26 | WP_018990890.1 | -
FMN adenylyltransferase | ATP + FMN + H+ → Flavin adenine dinucleotide oxidized + Diphosphate | cytosol | 2.7.7.2 | WP_018990890.1 | -
FMN reductase | FMN + H+ + Nicotinamide adenine dinucleotide - reduced → Reduced FMN + Nicotinamide adenine dinucleotide | cytosol | 1.5.1.42 | WP_018991591.1 or WP_018992813.1 | -
FMN reductase | FMN + H+ + Nicotinamide adenine dinucleotide phosphate - reduced → Reduced FMN + Nicotinamide adenine dinucleotide phosphate | cytosol | 1.5.1.39 | WP_018992813.1 | -
1,4-dihydroxy-2-napthoyl-CoA synthase | H+ + O-Succinylbenzoyl-CoA → 1,4-dihydroxy-2-napthoyl-CoA + H2O | cytosol | - | WP_018990075.1 | -
1,4-dihydroxy-2-napthoyl-CoA thioesterase | 1,4-dihydroxy-2-napthoyl-CoA + H2O → Coenzyme A + 1,4-Dihydroxy-2-naphthoate + H+ | cytosol | - | WP_026295710.1 | -
Erythrose 4-phosphate dehydrogenase | D-Erythrose 4-phosphate + H2O + Nicotinamide adenine dinucleotide ⇌ 4-Phospho-D-erythronate + 2 H+ + Nicotinamide adenine dinucleotide - reduced | cytosol | 1.2.1.72 | WP_018988223.1 or WP_018989154.1 | -
Erythronate 4-phosphate (4per) dehydrogenase | 4-Phospho-D-erythronate + Nicotinamide adenine dinucleotide ⇌ H+ + Nicotinamide adenine dinucleotide - reduced + 2-Oxo-3-hydroxy-4-phosphobutanoate | cytosol | 1.1.1.290 | - | -
GDP diphosphokinase | ATP + GDP → AMP + H+ + Guanosine 3',5'-bis(diphosphate) | cytosol | 2.7.6.5 | WP_018989426.1 or WP_018989967.1 | -
Guanosine-3',5'-bis(diphosphate) 3'-diphosphatase | H2O + Guanosine 3',5'-bis(diphosphate) → GDP + Diphosphate | cytosol | 3.1.7.2 | WP_018989426.1 | -
GTP cyclohydrolase I | GTP + H2O → 2-Amino-4-hydroxy-6-(erythro-1,2,3-trihydroxypropyl)dihydropteridine triphosphate + Formate + H+ | cytosol | 3.5.4.16 | WP_018990591.1 or WP_018990901.1 | -
Dihydroneopterin triphosphate pyrophosphatase | 2-Amino-4-hydroxy-6-(erythro-1,2,3-trihydroxypropyl)dihydropteridine triphosphate + H2O → Dihydroneopterin monophosphate + H+ + Diphosphate | cytosol | 3.6.1.67 | WP_018988976.1 or WP_018989206.1 or WP_018989344.1 or WP_018991682.1 or WP_026295772.1 or WP_026296114.1 or WP_026296168.1 | -
Dihydroneopterin monophosphate dephosphorylase | Dihydroneopterin monophosphate + H2O → Dihydroneopterin + Phosphate | cytosol | 3.6.1.- | WP_018989344.1 or WP_018990472.1 or WP_018991682.1 or WP_026295772.1 or WP_026296054.1 or WP_026296114.1 or WP_026296168.1 | -
Dihydroneopterin aldolase reversible | Dihydroneopterin ⇌ 6-hydroxymethyl dihydropterin + Glycolaldehyde | cytosol | 4.1.2.25 | WP_018990773.1 | -
6-hydroxymethyl-dihydropterin pyrophosphokinase | 6-hydroxymethyl dihydropterin + ATP → 6-hydroxymethyl-dihydropterin pyrophosphate + AMP + H+ | cytosol | 2.7.6.3 | WP_018988837.1 | -
GTP cyclohydrolase II (25drapp) | GTP + 3 H2O → 2,5-Diamino-6-(ribosylamino)-4-(3H)-pyrimidinone 5'-phosphate + Formate + 2 H+ + Diphosphate | cytosol | 3.5.4.25 | WP_018990568.1 or WP_018992611.1 | -
Diaminohydroxyphosphoribosylaminopryrimidine deaminase (25drapp) | 2,5-Diamino-6-(ribosylamino)-4-(3H)-pyrimidinone 5'-phosphate + H+ + H2O → 5-Amino-6-(5'-phosphoribosylamino)uracil + Ammonium | cytosol | 3.5.4.26 | WP_026295692.1 | -
5-amino-6-(5-phosphoribosylamino)uracil reductase | 5-Amino-6-(5'-phosphoribosylamino)uracil + H+ + Nicotinamide adenine dinucleotide phosphate - reduced → 5-Amino-6-(5'-phosphoribitylamino)uracil + Nicotinamide adenine dinucleotide phosphate | cytosol | 1.1.1.193 | WP_026295692.1 | -
Pyrimidine phosphatase | 5-Amino-6-(5'-phosphoribitylamino)uracil + H2O → 4-(1-D-Ribitylamino)-5-aminouracil + Phosphate | cytosol | 3.1.3.- | WP_018990820.1 | -
GTP diphosphokinase | ATP + GTP → AMP + Guanosine 3'-diphosphate 5'-triphosphate + H+ | cytosol | 2.7.6.5 | WP_018989967.1 | -
Guanosine 3'-diphosphate 5'-triphosphate 3'-diphosphatase | Guanosine 3'-diphosphate 5'-triphosphate + H2O → GTP + Diphosphate | cytosol | 3.1.7.2 | WP_018989426.1 | -
Guanosine-5'-triphosphate,3'-diphosphate diphosphatase | Guanosine 3'-diphosphate 5'-triphosphate + H2O → H+ + Phosphate + Guanosine 3',5'-bis(diphosphate) | cytosol | 3.6.1.40 | WP_018989969.1 | -
Hydroxymethylpyrimidine kinase (ATP) | 4-Amino-5-hydroxymethyl-2-methylpyrimidine + ATP → 4-Amino-2-methyl-5-phosphomethylpyrimidine + ADP + H+ | cytosol | 2.7.1.49 | WP_018987974.1 or WP_018987991.1 or WP_026295647.1 | -
Lipoyl(octanoyl) transferase | H+ + Octanoyl-ACP (n-C8:0ACP) → Acyl carrier protein + Octanoate (protein bound) | cytosol | - | WP_026295847.1 | -
3-methyl-2-oxobutanoate hydroxymethyltransferase | 3-Methyl-2-oxobutanoate + H2O + 5,10-Methylenetetrahydrofolate → 2-Dehydropantoate + 5,6,7,8-Tetrahydrofolate | cytosol | 2.1.2.11 | WP_018988840.1 | -
2-dehydropantoate 2-reductase | 2-Dehydropantoate + H+ + Nicotinamide adenine dinucleotide phosphate - reduced → Nicotinamide adenine dinucleotide phosphate + (R)-Pantoate | cytosol | 1.1.1.169 | WP_018990068.1 | -
Pantothenate synthase | Beta-Alanine + ATP + (R)-Pantoate → AMP + H+ + (R)-Pantothenate + Diphosphate | cytosol | 6.3.2.1 | WP_018988841.1 | -
Pantothenate kinase | ATP + (R)-Pantothenate → D-4'-Phosphopantothenate + ADP + H+ | cytosol | 2.7.1.33 | WP_018989200.1 | -
Phosphopantothenate-cysteine ligase | D-4'-Phosphopantothenate + CTP + L-Cysteine → N-((R)-4-Phosphopantothenoyl)-L-cysteine + CMP + H+ + Diphosphate | cytosol | 6.3.2.5 | WP_018990827.1 | -
Phosphopantothenoylcysteine decarboxylase | N-((R)-4-Phosphopantothenoyl)-L-cysteine + H+ → CO2 + Pantetheine 4'-phosphate | cytosol | 4.1.1.36 | WP_018990827.1 | -
Pantetheine-phosphate adenylyltransferase | ATP + H+ + Pantetheine 4'-phosphate → Dephospho-CoA + Diphosphate | cytosol | 2.7.7.3 | WP_018989171.1 | -
Dephospho-CoA kinase | ATP + Dephospho-CoA → ADP + Coenzyme A + H+ | cytosol | 2.7.1.24 | WP_040394591.1 | -
NAD diphosphatase | H2O + Nicotinamide adenine dinucleotide → AMP + 2 H+ + NMN | cytosol | 3.6.1.9 | WP_018989896.1 or WP_018992287.1 | -
NMN nucleosidase | H2O + NMN → H+ + Nicotinamide + Alpha-D-Ribose 5-phosphate | cytosol | 3.2.2.14 | - | -
Nicotinamidase | H2O + Nicotinamide → Nicotinate + Ammonium | cytosol | 3.5.1.19 | WP_018991944.1 or WP_018992273.1 | -
NAD kinase | ATP + Nicotinamide adenine dinucleotide → ADP + H+ + Nicotinamide adenine dinucleotide phosphate | cytosol | 2.7.1.23 | WP_026296250.1 | -
NAD synthase (nh3) | ATP + Deamino-NAD+ + Ammonium → AMP + H+ + Nicotinamide adenine dinucleotide + Diphosphate | cytosol | 6.3.1.5 | WP_018991237.1 | -
Naphthoate synthase | O-Succinylbenzoyl-CoA → Coenzyme A + 1,4-Dihydroxy-2-naphthoate | cytosol | 4.1.3.36 | WP_018990075.1 | -
Ribosylnicotinamide kinase | ATP + N Ribosylnicotinamide C11H15N2O5 → ADP + H+ + NMN | cytosol | 2.7.1.22 | WP_018990951.1 | -
Tyrosine lyase | S-Adenosyl-L-methionine + Nicotinamide adenine dinucleotide phosphate - reduced + L-Tyrosine → P-Cresol + 5'-Deoxyadenosine + Dehydroglycine + H+ + L-Methionine + Nicotinamide adenine dinucleotide phosphate | cytosol | 4.1.99.19 | WP_018988551.1 | -

Genes: WP_018988826.1, WP_018991983.1, WP_018992358.1, WP_018992450.1, WP_018989303.1, WP_018990222.1, WP_018992839.1, WP_018990834.1, WP_018987990.1, WP_026295692.1, WP_026296269.1, WP_084600467.1, WP_018988235.1, WP_018989256.1, WP_018991589.1, WP_026295841.1, WP_018989253.1, WP_040394230.1, WP_018989177.1, WP_018988333.1, WP_018990451.1, WP_018992347.1, WP_018987728.1, WP_018988169.1, WP_018988548.1, WP_018991229.1, WP_018992611.1, WP_018990747.1, WP_018992180.1, WP_018992434.1, WP_018991860.1, WP_018990075.1, WP_026295710.1, WP_018990773.1, WP_018992209.1, WP_051092311.1, WP_018988944.1, WP_018990894.1, WP_018989344.1, WP_018990472.1, WP_018991682.1, WP_026295772.1, WP_026296054.1, WP_026296114.1, WP_026296168.1, WP_018988976.1, WP_018989206.1, WP_040394591.1, WP_018990068.1, WP_026296223.1, WP_018990900.1, WP_018988223.1, WP_018989154.1, WP_018990337.1, WP_018992196.1, WP_018990890.1, WP_018991591.1, WP_018992813.1, WP_018987976.1, WP_018989426.1, WP_018989967.1, WP_018988157.1, WP_018989187.1, WP_018991511.1, WP_018989850.1, WP_018988534.1, WP_018990591.1, WP_018990901.1, WP_018990568.1, WP_018989969.1, WP_026295705.1, WP_018988147.1, WP_018988165.1, WP_018987974.1, WP_018987991.1, WP_026295647.1, WP_018988837.1, WP_018992925.1, WP_018992301.1, WP_018992302.1, WP_018988320.1, WP_018992300.1, WP_018992303.1, WP_018989584.1, WP_018992960.1, WP_026295847.1, WP_018990512.1, WP_018989033.1, WP_018989961.1, WP_040394989.1, WP_018990163.1, WP_018988840.1, WP_018988265.1, WP_018990164.1, WP_018988254.1, WP_018990941.1, WP_018989896.1, WP_018992287.1, WP_026296250.1, WP_018991237.1, WP_018991944.1, WP_018992273.1, WP_018991472.1, WP_018992480.1, WP_018990905.1, WP_018988948.1, WP_018988329.1, WP_018989583.1, WP_018992547.1, WP_018988841.1, WP_018992478.1, WP_018992315.1, WP_040394323.1, WP_018990820.1, WP_018989200.1, WP_026295689.1, WP_018990827.1, WP_018987955.1, WP_018988159.1, WP_018990723.1, WP_018989171.1, WP_018989192.1, WP_018992612.1, WP_026296305.1, WP_018990951.1, WP_018990336.1, WP_018991823.1, WP_018988418.1, WP_018991480.1, WP_026295730.1, WP_018988551.1, WP_018992034.1, WP_018988166.1, WP_018988167.1, WP_018989014.1, WP_018992868.1